divinyl ether biosynthesis II

Organism: Zea mays CML52
Source: MaizeGDB_E2P2_CML52 E2P2 pathway table (computationally predicted pathway/genome database)

Steps:
1. linoleate + dioxygen => (13S)-HPODE (EC 1.13.11.12; LIPOXYGENASE-RXN)
   enzyme: linoleate 13S-lipoxygenase, encoded by Zm00019ab006530, Zm00019ab034580, Zm00019ab065880, Zm00019ab079210, Zm00019ab196240, Zm00019ab226270, Zm00019ab409910
2. (13S)-HPODE => etheroleate + H2O (EC 4.2.1.M18; RXN-8504)
   no enzyme is linked to this step in the database

Genes (7): Zm00019ab006530, Zm00019ab034580, Zm00019ab065880, Zm00019ab079210, Zm00019ab196240, Zm00019ab226270, Zm00019ab409910

Identifier: PWY-5409
Pathway class: Fatty Acid Derivative Biosynthesis
Expected taxonomic range: Viridiplantae
Evidence in the reference record: computational

Summary (from the reference record of this pathway):
Divinyl ethers colneleic acid and colnelenic acid are known plant defense compounds, reported from a few solanaceae species including tomato, potato and tobacco. They are produced by the concerted activities of 9-lipoxygenase (9-LOX) and 9-divinyl ether synthase (9-DES) from linoleic acid and linolenic acid (divinyl ether biosynthesis I). In addition to these two well known divinyl ethers, divinyl ethers that are produced by 13-LOX and 13-DES have been reported from garlic.
